Organism: Ceratophyllum demersum
Source: MapMan bin assignment (PLAZA 5.0)

Genes assigned to this bin (1):
- CDE11G1253

MapMan bin: Photosynthesis > photorespiration > glycolate oxidase
Identifier: 1.3.2
Parent bin: Photosynthesis > photorespiration
